Cereibacter sphaeroides MBTLJ-13

Carbohydrate-active enzymes of this genome, by CAZy family (locus or protein name [GenBank protein]).
Taxonomy ID: 1063
Lineage: cellular organisms; Bacteria; Pseudomonadati; Pseudomonadota; Alphaproteobacteria; Rhodobacterales; Paracoccaceae; Cereibacter
Glycoside Hydrolases (GH) in 40 proteins; GlycosylTransferases (GT) in 43 proteins; Carbohydrate Esterases (CE) in 3 proteins; Carbohydrate-Binding Modules (CBM) in 7 proteins

GH1
  A3858_07395 [ANS34068.1]
GH3
  A3858_07735 [ANS34135.1]
GH13
  A3858_05265 [ANS33672.1]
  A3858_05235 [ANS33666.1]
  A3858_14955 [ANS35495.1]
  A3858_05240 [ANS33667.1]
  A3858_12775 [ANS35620.1]
GH16
  A3858_10605 [ANS34680.1]
  A3858_05755 [ANS33760.1]
  A3858_12255 [ANS34990.1]
  A3858_20455 [ANS36637.1]
GH23
  A3858_11295 [ANS34807.1]
  A3858_02475 [ANS33148.1]
  A3858_01875 [ANS35545.1]
  A3858_02865 [ANS33219.1]
  A3858_12495 [ANS35034.1]
GH25
  A3858_18120 [ANS36183.1]
GH26
  A3858_08820 [ANS34340.1]
GH77
  A3858_05260 [ANS33671.1]
GH102
  A3858_14295 [ANS35367.1]
GH103
  A3858_13730 [ANS35261.1]
  A3858_16510 [ANS35886.1]
  A3858_03755 [ANS33382.1]
GH108
  A3858_07755 [ANS34139.1]
GH141
  A3858_21425 [ANS36825.1]
GH186
  A3858_16300 [ANS35845.1]
  A3858_08655 [ANS34310.1]
GHnc
  A3858_14690 [ANS35445.1]
  A3858_19525 [ANS36466.1]
  A3858_08385 [ANS34259.1]
  A3858_19750 [ANS36506.1]
  A3858_05410 [ANS33695.1]
  A3858_00380 [ANS32754.1]
GT2
  A3858_08825 [ANS34341.1]
  A3858_03695 [ANS33371.1]
  A3858_05760 [ANS33761.1]
  A3858_08665 [ANS34312.1]
  A3858_05810 [ANS33771.1]
  A3858_02280 [ANS33113.1]
  A3858_05765 [ANS33762.1]
  A3858_09720 [ANS34508.1]
  A3858_20630 [ANS36670.1]
  A3858_05815 [ANS33772.1]
  A3858_00600 [ANS32794.1]
GT4
  A3858_13690 [ANS35253.1]
  A3858_10630 [ANS34685.1]
  A3858_13700 [ANS35255.1]
  A3858_14970 [ANS35498.1]
  A3858_18950 [ANS36448.1]
  A3858_11555 [ANS34859.1]
  A3858_17050 [ANS35979.1]
  A3858_13530 [ANS35224.1]
  A3858_20050 [ANS36560.1]
GT5
  A3858_07450 [ANS34079.1]
GT8
  A3858_00485 [ANS32773.1]
  A3858_05835 [ANS33776.1]
GT19
  A3858_06565 [ANS33913.1]
GT20
  A3858_12835 [ANS35093.1]
GT21
  A3858_03705 [ANS33372.1]
GT28
  A3858_03485 [ANS33334.1]
GT30
  A3858_04975 [ANS33617.1]
  A3858_00205 [ANS32719.1]
GT35
  A3858_07460 [ANS34081.1]
GT41
  A3858_20575 [ANS36659.1]
  A3858_21065 [ANS36754.1]
GT51
  A3858_14875 [ANS35479.1]
  A3858_07920 [ANS34171.1]
  A3858_13825 [ANS35280.1]
GT84+GH189+GH94
  A3858_18425 [ANS36241.1]
GT119
  A3858_04600 [ANS33544.1]
  A3858_03480 [ANS33333.1]
GTnc
  A3858_06720 [ANS33944.1]
  A3858_17795 [ANS36122.1]
  A3858_10625 [ANS34684.1]
  A3858_14975 [ANS35499.1]
  A3858_21220 [ANS36785.1]
CE4
  A3858_00675 [ANS32809.1]
CE9
  A3858_14585 [ANS35424.1]
CE11
  A3858_03525 [ANS33342.1]
CBM48+GH13
  A3858_05245 [ANS33668.1]
  A3858_05255 [ANS33670.1]
  A3858_04085 [ANS33445.1]
  A3858_07445 [ANS34078.1]
  A3858_05250 [ANS33669.1]
CBM50
  A3858_06460 [ANS33895.1]
CBM50+CBM50
  A3858_05725 [ANS33755.1]